Organism: Clostridium isatidis. Proteins placed by automatic annotation (unreviewed entries).

Sub-pathway: dimethylallyl diphosphate from (2E)-4-hydroxy-3-methylbutenyl diphosphate
Step 1 of 1: 4-hydroxy-3-methylbut-2-enyl diphosphate reductase (EC 1.17.7.4). Genes: ispH (BEN51_04290, A0A343JB15)
  isopentenyl diphosphate + 2 oxidized [2Fe-2S]-[ferredoxin] + H2O = (2E)-4-hydroxy-3-methylbut-2-enyl diphosphate + 2 reduced [2Fe-2S]-[ferredoxin] + 2 H(+) [RHEA:24488]
  dimethylallyl diphosphate + 2 oxidized [2Fe-2S]-[ferredoxin] + H2O = (2E)-4-hydroxy-3-methylbut-2-enyl diphosphate + 2 reduced [2Fe-2S]-[ferredoxin] + 2 H(+) [RHEA:24825]

Not placed at a step:
Other members. Genes: BEN51_00545 (A0A343J941)

Pathway: dimethylallyl diphosphate biosynthesis (isoprenoid biosynthesis) in Clostridium isatidis.
